Organism: Knoellia koreensis. Proteins placed by automatic annotation (unreviewed entries).

Sub-pathway: D-glyceraldehyde 3-phosphate and glycerone phosphate from D-glucose
Step 3 of 4: diphosphate--fructose-6-phosphate 1-phosphotransferase (EC 2.7.1.90). Genes: pfp (HJG52_14420, A0A849HKJ6)
  beta-D-fructose 6-phosphate + diphosphate = beta-D-fructose 1,6-bisphosphate + phosphate + H(+) [RHEA:13613]
Step 4 of 4: fructose-bisphosphate aldolase (EC 4.1.2.13). Genes: fbaA (HJG52_18130, A0A849HKG3)
  beta-D-fructose 1,6-bisphosphate = D-glyceraldehyde 3-phosphate + dihydroxyacetone phosphate [RHEA:14729]

Sub-pathway: D-glyceraldehyde 3-phosphate from glycerone phosphate
Step 1 of 1: triose-phosphate isomerase (EC 5.3.1.1). Genes: tpiA (HJG52_02325, A0A849HBR5), HJG52_16100 (A0A849HCP3)
  D-glyceraldehyde 3-phosphate = dihydroxyacetone phosphate [RHEA:18585]

Sub-pathway: pyruvate from D-glyceraldehyde 3-phosphate
Step 2 of 5: phosphoglycerate kinase (EC 2.7.2.3). Genes: pgk (HJG52_02320, A0A849HJK8)
  (2R)-3-phosphoglycerate + ATP = (2R)-3-phospho-glyceroyl phosphate + ADP [RHEA:14801]
Step 3 of 5: phosphoglycerate mutase (2,3-diphosphoglycerate-dependent) (EC 5.4.2.11); phosphoglycerate mutase (2,3-diphosphoglycerate-independent) (EC 5.4.2.12). Genes: gpmA (HJG52_12930, A0A849HQN8)
  (2R)-2-phosphoglycerate = (2R)-3-phosphoglycerate [RHEA:15901]
Step 4 of 5: phosphopyruvate hydratase (EC 4.2.1.11). Genes: eno (HJG52_11680, A0A849HJD0)
  (2R)-2-phosphoglycerate = phosphoenolpyruvate + H2O [RHEA:10164]
Step 5 of 5: pyruvate kinase (EC 2.7.1.40). Genes: pyk (HJG52_02080, A0A849H4T1)
  pyruvate + ATP = phosphoenolpyruvate + ADP + H(+) [RHEA:18157]

Not placed at a step:
Other members. Genes: pgi (HJG52_02355, A0A849HE06)

Pathway: glycolysis (carbohydrate degradation) in Knoellia koreensis.
